Ascorbate and aldarate metabolism - Azospirillum lipoferum
KEGG pathway ali00053
Organism: Azospirillum lipoferum (Prokaryotes > Bacteria > Alphaproteobacteria > Azospirillum)
The steps and any description are KEGG's general ones. This genome's genes are matched to them by orthology.
Class: Metabolism > Carbohydrate metabolism

## UDP-GlcA/GalA biosynthesis, UDP-Glc => UDP-GlcA => UDP-GalA (module M00999, complete in this genome)
Step 1: UDP-glucose => UDP-glucuronate. UDP-glucose + H2O + 2 NAD+ <=> UDP-glucuronate + 2 NADH + 2 H+ (R00286, EC 1.1.1.22). Catalysed by UDPglucose 6-dehydrogenase: rkpK1 (AZOLI_p40164), rkpK2 (AZOLI_p60193).
Step 2: UDP-glucuronate <=> UDP-D-galacturonate (R01385, EC 5.1.3.6). Catalysed by UDP-glucuronate 4-epimerase: AZOLI_2265.

## Further reactions
- L-Galactose => L-Galactono-1,4-lactone. L-Galactose + NAD+ <=> L-Galactono-1,4-lactone + NADH + H+ (R07675, EC 1.1.1.122). Catalysed by D-threo-aldose 1-dehydrogenase: AZOLI_p20631.
- D-Glucuronolactone <=> D-Glucarate. D-Glucuronolactone + NAD+ + 2 H2O <=> D-Glucarate + NADH + H+ (R02957, EC 1.2.1.3). Catalysed by aldehyde dehydrogenase (NAD+): AZOLI_p10926.
- 2,5-Dioxopentanoate <=> 2-Oxoglutarate. 2,5-Dioxopentanoate + NADP+ + H2O <=> 2-Oxoglutarate + NADPH + H+ (R00264, EC 1.2.1.26, 1.2.1.3). Catalysed by aldehyde dehydrogenase (NAD+): AZOLI_p10926; 2,5-dioxopentanoate dehydrogenase: AZOLI_p50376.
- 2-Dehydro-3-deoxy-L-arabinonate <=> 2,5-Dioxopentanoate. 2-Dehydro-3-deoxy-L-arabinonate <=> 2,5-Dioxopentanoate + H2O (R02278, EC 4.2.1.43). Catalysed by 2-keto-3-deoxy-L-arabinonate dehydratase: araD (AZOLI_p50377).

## Modules complete in this genome
- UDP-GlcA/GalA biosynthesis, UDP-Glc => UDP-GlcA => UDP-GalA (M00999)
